Clusters of the STRING functional association network
Organism: Bacillus subtilis subsp. subtilis str. 168

Mixed, incl. Cytochrome c, and YtkA-like: ygzB, ctaG, ylbA, qcrC, qcrB, qcrA, yqzF, yqgY, cccA, ytkA, cccB
Cytochrome c, and Rieske [2Fe-2S] domain: ctaG, qcrC, qcrB, qcrA, cccA, cccB
Mixed, incl. YtkA-like, and YugN-like family: ygzB, ylbA, yqzF, yqgY, ytkA
Cytochrome c-type biogenesis, and Kinase activator activity: resE, resD, resC, resB, resA
Oxidoreductase activity, acting on a heme group of donors, and Heme O metabolic process: ctaO, ctaA, ctaB, ctaC, ctaD, ctaE, ctaF, qoxD, qoxC, qoxB, qoxA
Cytochrome-c oxidase activity: ctaB, ctaC, ctaD, ctaE, ctaF
Mixed, incl. Xylene degradation, and Peptidase family M50: yutF, yutE, yutD, yutC, ywhD, ywhC, ywhB
Mixed, incl. Sucrose-6F-phosphate phosphohydrolase, and DeoR C terminal sensor domain: yneK, dynA, ywpJ, glcR, ywpG
Mixed, incl. Acetoin catabolism, and Glucosamine 6-phosphate N-acetyltransferase: rimI, yfiQ, yjcF, yjcG, yjcH, acuA, acuB, acuC, ywcB, ywcA, yybF, yybE, yybD, yybC
Acetoin catabolism, and Acetyltransferase (GNAT) domain: rimI, acuA, acuB, acuC, yybD
Mixed, incl. Putative esterase, and Cyclic phosphodiesterase: yjcF, yjcG, yjcH, ywcB, ywcA
Porphyrin and chlorophyll metabolism, and Cytochrome c assembly protein: nasF, hmoA, gsaB, hemZ, yhaR, hmoB, hemE, hemH, hemY, yjjA, hemN, lepA, hemL, hemB, hemD, hemC, hemX, hemA, hemQ
Porphyrin biosynthesis: nasF, gsaB, yhaR, hemE, hemH, hemY, yjjA, hemL, hemB, hemD, hemC, hemX, hemA
Protoporphyrinogen IX metabolic process, and uroporphyrinogen-III synthase activity: nasF, yjjA, hemL, hemB, hemD, hemC, hemA
RNA polymerase complex, and RNA polymerase binding: mfd, nusG, rpoC, rnpZA, rpoZ, nusB, sigA, greA, rho, rpoE
RNA polymerase binding, and Transcription antitermination: mfd, nusG, nusB, greA, rho
Mixed, incl. Reactive nitrogen species metabolic process, and Molybdenum cofactor biosynthesis: nasE, nasD, nasC, nasB, nasA, ycnE, moaC, yflK, nsrR, hmp, mobA, moeB, moeA, mobB, moaE, moaD, yrpB, yrzI, yrhG, yrhF, yrhE, yrhD, moaB, yvgK, yvgL, yvgM, amtB, glnK, moaA, fdhD, narI, narJ, narH, narG, arfM, ywiC, fnr, narK, yyaE, yyzM, yyaD
Molybdenum cofactor biosynthesis, and Molybdate ion transport: moaC, mobA, moeB, moeA, mobB, moaE, moaD, yrzI, yrhG, yrhF, yrhE, yrhD, moaB, yvgK, yvgL, yvgM, moaA, fdhD
Molybdenum cofactor biosynthesis, and Molybdate ion transport: moaC, mobA, moeB, moeA, mobB, moaE, moaD, moaB, yvgK, yvgL, yvgM, moaA
Molybdenum cofactor biosynthesis: moeB, moeA, mobB, moaE, moaD, moaB
Mixed, incl. Formate transport, and 4Fe-4S dicluster domain: yrzI, yrhG, yrhF, yrhE, yrhD, fdhD
Reactive nitrogen species metabolic process, and Cyclic nucleotide-binding domain superfamily: nasE, nasD, nasC, nasB, nasA, ycnE, yflK, nsrR, hmp, yrpB, amtB, glnK, narI, narJ, narH, narG, arfM, ywiC, fnr, narK
Nitrate assimilation, and Cyclic nucleotide-binding domain superfamily: nasE, nasD, nasC, nasB, nasA, amtB, glnK, narI, narJ, narH, narG, arfM, ywiC, fnr, narK
Nitrate assimilation: nasE, nasD, nasC, nasB, nasA, narI, narJ, narH, narG, narK
Nitrite reductase activity, and Nitrate import: nasE, nasD, nasC, nasB, nasA
Nitrate reductase complex, and Nitrate import: narI, narJ, narH, narG, narK
RNA polymerase, and RNA polymerase sigma-70 region 3: rpoC, rnpZA, rpoZ, sigA, rpoE
Mixed, incl. Aerobic electron transport chain, and Lactate metabolic process: lctP, rex, yjlC, ndh, ythA, ythB, yumB, yutJ, lutC, lutB, lutA, yvfI, yvfH, ywcJ, nnrA, cydD, cydC, cydB, cydA
Mixed, incl. Aerobic electron transport chain, and NADH oxidation: lctP, rex, yjlC, ndh, ythA, ythB, yumB, yutJ, ywcJ, nnrA, cydD, cydC, cydB, cydA
Cytochrome complex, and Oligopeptide transport: ythA, ythB, cydD, cydC, cydB, cydA
Lactate metabolic process, and Lactate transport: lutC, lutB, lutA, yvfI, yvfH
Cysteine and methionine metabolism, and Restriction endodeoxyribonuclease activity: ybgF, ybgG, bsuMA, bsuMB, bsuRA, bsuRB, bsuRC, yhcJ, samT, metI, metC, metE, mtnA, mtnK, mtnU, mtnE, mtnW, mtnX, mtnB, mtnD, speA, yoaB, yoaC, yoaD, yoaE, yoaF, mtbP, metA, yrhC, mccB, mccA, mtnN, yrrT, speD, metK, luxS, patB, metQ, metP, metN, yusF, yusG, speB, speE
Mixed, incl. Methionine biosynthesis, and NlpA lipoprotein: ybgF, ybgG, yhcJ, samT, metI, metC, metE, mtnA, mtnK, mtnU, mtnE, mtnW, mtnX, mtnB, mtnD, yoaB, yoaC, yoaD, yoaE, yoaF, metA, yrhC, mccB, mccA, mtnN, yrrT, luxS, patB, metQ, metP, metN, yusF, yusG
Methionine biosynthesis, and Regulation of cell population proliferation: ybgF, ybgG, samT, metI, metC, metE, mtnA, mtnK, mtnU, mtnE, mtnW, mtnX, mtnB, mtnD, yoaB, yoaC, yoaD, yoaE, yoaF, metA, yrhC, mccB, mccA, mtnN, yrrT, luxS, patB
Methionine biosynthesis, and Regulation of cell population proliferation: ybgF, ybgG, samT, metI, metC, metE, mtnA, mtnK, mtnU, mtnE, mtnW, mtnX, mtnB, mtnD, metA, yrhC, mccB, mccA, mtnN, yrrT, luxS, patB
Methionine biosynthesis, and Regulation of cell population proliferation: samT, metI, metC, metE, metA, yrhC, mccB, mccA, mtnN, yrrT, luxS, patB
Mixed, incl. Regulation of cell population proliferation, and Detection of stimulus: yrhC, mccB, mccA, mtnN, yrrT, luxS
Selenocompound metabolism: samT, metI, metC, metE, patB
S-adenosylmethionine cycle: mtnA, mtnK, mtnW, mtnX, mtnB, mtnD
Mixed, incl. Polyol permease, and Phosphoglycerate dehydrogenase activity: yoaB, yoaC, yoaD, yoaE, yoaF
